PWY-8142 in Hypericibacter adhaerens
Subsystem of Hypericibacter-adhaerens (paromita98/RECONSTRUCTION-OF-GENOME-SCALE-METABOLIC-MODEL), a genome-scale metabolic model of Hypericibacter adhaerens. It holds 5 reactions.

reaction | equation | compartment | EC | gene rule | PMID
D-Glucono-1,5-lactone lactonohydrolase | H2O + Gluconolactone -> H+ + GLCN | cytosol | 3.1.1.17 | - | -
L-Arabinono-1,5-lactone lactonohydrolase | H2O + L-Arabinono-1,5-lactone -> H+ + L-Arabinonate | cytosol | 3.1.1.17 | - | -
L-Gulono-1,4-lactone lactonohydrolase | H2O + L-Gulonolactone <-> H+ + Gulonate | cytosol | 3.1.1.17 | - | -
epsilon-Caprolactone lactonohydrolase | H2O + 2-Oxepanone -> H+ + 6-Hydroxyhexanoate | cytosol | 3.1.1.17 | - | -
L-Dehydroascorbate lactonohydrolase | H2O + Dehydroascorbate -> 2,3-Dioxo-L-gulonate | cytosol | 3.1.1.17 | - | -